TRNA-queuosine biosynthesis in Tuwongella immobilis

Class: tRNA modification. Proteins placed by automatic annotation (unreviewed entries).

Member: preQ1 synthase (EC 1.7.1.13). Genes: queF (GMBLW1_29510, A0A6C2YIB9)
  7-aminomethyl-7-carbaguanine + 2 NADP(+) = 7-cyano-7-carbaguanine + 2 NADPH + 3 H(+) [RHEA:13409]
Member: tRNA-guanosine(34) preQ1 transglycosylase (EC 2.4.2.29). Genes: tgt (GMBLW1_18550, A0A6C2YLZ2)
  7-aminomethyl-7-carbaguanine + guanosine(34) in tRNA = 7-aminomethyl-7-carbaguanosine(34) in tRNA + guanine [RHEA:24104]
Member: S-adenosylmethionine:tRNA ribosyltransferase-isomerase (EC 2.4.99.17). Genes: queA (GMBLW1_51680, A0A6C2YSV7)
  7-aminomethyl-7-carbaguanosine(34) in tRNA + S-adenosyl-L-methionine = epoxyqueuosine(34) in tRNA + adenine + L-methionine + 2 H(+) [RHEA:32155]
